# Glycerolipid metabolism - Tritonibacter mobilis
KEGG pathway rmb00561
Organism: Tritonibacter mobilis (Prokaryotes > Bacteria > Alphaproteobacteria > Tritonibacter)
Projected from a reference pathway through KEGG orthologs, so not all of it need apply to this organism.
Class: Metabolism > Lipid metabolism

## Reactions
  sn-Glycerol 3-phosphate => 1-Acyl-sn-glycerol 3-phosphate. sn-Glycerol 3-phosphate + Acyl-CoA <=> 1-Acyl-sn-glycerol 3-phosphate + CoA (R00851, EC 2.3.1.15). Catalysed by glycerol-3-phosphate O-acyltransferase: K529_020840.
  1-Acyl-sn-glycerol 3-phosphate => Phosphatidate. Phosphatidate + CoA <=> 1-Acyl-sn-glycerol 3-phosphate + Acyl-CoA (R02241, EC 2.3.1.51). Catalysed by 1-acyl-sn-glycerol-3-phosphate acyltransferase: K529_020645.
  Glycerol => sn-Glycerol 3-phosphate. ATP + Glycerol <=> ADP + sn-Glycerol 3-phosphate (R00847, EC 2.7.1.30). Catalysed by glycerol kinase: K529_017945.
  Acyl phosphate + sn-Glycerol 3-phosphate => 1-Acyl-sn-glycerol 3-phosphate. Acyl phosphate + sn-Glycerol 3-phosphate <=> 1-Acyl-sn-glycerol 3-phosphate + Orthophosphate (R12241, EC 2.3.1.275). Catalysed by acyl phosphate:glycerol-3-phosphate acyltransferase: K529_020385.
  1,2-Diacyl-sn-glycerol => Phosphatidate. ATP + 1,2-Diacyl-sn-glycerol <=> ADP + Phosphatidate (R02240, EC 2.7.1.107). Catalysed by diacylglycerol kinase (ATP): K529_016395.
  D-Glyceraldehyde <=> D-Glycerate. D-Glyceraldehyde + NAD+ + H2O <=> D-Glycerate + NADH + H+ (R01752, EC 1.2.1.3). Catalysed by aldehyde dehydrogenase (NAD+): K529_000435, K529_000550, K529_009330, K529_019960.
  D-Glycerate => 2-Phospho-D-glycerate. D-Glycerate + ATP <=> 2-Phospho-D-glycerate + ADP (R08572, EC 2.7.1.165). Catalysed by glycerate 2-kinase: K529_017795.
  Acyl-[acyl-carrier protein] => Acyl phosphate. Acyl-[acyl-carrier protein] + Orthophosphate <=> Acyl phosphate + Acyl-carrier protein (R12240, EC 2.3.1.274). Catalysed by phosphate acyltransferase: K529_008820.
